UDP-N-acetyl-alpha-D-glucosamine biosynthesis in Corynebacterium otitidis ATCC 51513

Class: Nucleotide-sugar biosynthesis. Proteins placed by automatic annotation (unreviewed entries).

Sub-pathway: UDP-N-acetyl-alpha-D-glucosamine from N-acetyl-alpha-D-glucosamine 1-phosphate
Step 1 of 1: UDP-N-acetylglucosamine diphosphorylase (EC 2.7.7.23); glucosamine-1-phosphate N-acetyltransferase (EC 2.3.1.157). Genes: glmU (HMPREF9719_00375, I7JVJ0)
  N-acetyl-alpha-D-glucosamine 1-phosphate + UTP + H(+) = UDP-N-acetyl-alpha-D-glucosamine + diphosphate [RHEA:13509]
  alpha-D-glucosamine 1-phosphate + acetyl-CoA = N-acetyl-alpha-D-glucosamine 1-phosphate + CoA + H(+) [RHEA:13725]
